Membrane bioenergetics in Halolactibacillus miurensis DSM 17074
Subsystem of EMBL GEMs Halolactibacillus miurensis DSM 17074, a genome-scale metabolic model of Halolactibacillus miurensis DSM 17074. It holds 3 reactions and 2 genes.
The model file names no subsystems; reactions are grouped by the subsystem or pathway that their identifiers have in BiGG, VMH, KEGG or MetaCyc, so a group may be only a fragment of its pathway.

reaction | equation | compartment | EC | gene rule | PMID
FMNRy: FMN reductase  NADPH dependent | FMN + H+ + NADPH => NADP+ + Flavin mononucleotide reduced | cytosol | - | WP_089853153.1 | -
CYTB_B2: Menaquinol oxidase  71 protons | 2 H+ [cytosol] + 0.5 O2 [cytosol] + Menaquinol 7 [cytosol] => H2O [cytosol] + 2 H+ [extracellular space] + Menaquinone 7 [cytosol] | several | - | - | -
NADH4: NADH dehydrogenase  Menaquinone 7  no proton | H+ + NADH + Menaquinone 7 => NAD+ + Menaquinol 7 | cytosol | - | WP_062323172.1 | -

Genes: WP_089853153.1, WP_062323172.1